Glycine biosynthesis in Shimia aestuarii

Class: Amino-acid biosynthesis. Proteins placed by automatic annotation (unreviewed entries).

Sub-pathway: glycine from L-serine
Step 1 of 1: glycine hydroxymethyltransferase (EC 2.1.2.1). Genes: glyA (SAMN04488042_10834, A0A1I4RE26)
  (6R)-5,10-methylene-5,6,7,8-tetrahydrofolate + glycine + H2O = (6S)-5,6,7,8-tetrahydrofolate + L-serine [RHEA:15481]
